# Inositol phosphate metabolism - Methylocella silvestris
KEGG pathway msl00562
Organism: Methylocella silvestris (Prokaryotes > Bacteria > Alphaproteobacteria > Methylocella)
Derived from the reference map by orthology, which does not show that the pathway is active here.
Class: Metabolism > Carbohydrate metabolism

[Reactions]
1D-myo-Inositol 3-phosphate => myo-Inositol. 1D-myo-Inositol 3-phosphate + H2O <=> myo-Inositol + Orthophosphate (R01187, EC 3.1.3.25). Catalysed by myo-inositol-1(or 4)-monophosphatase: Msil_3711, Msil_0070.
Inositol 1-phosphate => myo-Inositol. Inositol 1-phosphate + H2O <=> myo-Inositol + Orthophosphate (R01185, EC 3.1.3.25). Catalysed by myo-inositol-1(or 4)-monophosphatase: Msil_3711, Msil_0070.
Glycerone phosphate => D-Glyceraldehyde 3-phosphate. D-Glyceraldehyde 3-phosphate <=> Glycerone phosphate (R01015, EC 5.3.1.1). Catalysed by triosephosphate isomerase (TIM): Msil_0508.
myo-Inositol 4-phosphate => myo-Inositol. myo-Inositol 4-phosphate + H2O <=> myo-Inositol + Orthophosphate (R01186, EC 3.1.3.25). Catalysed by myo-inositol-1(or 4)-monophosphatase: Msil_3711, Msil_0070.
